Organism: Physcomitrium patens
Source: MapMan bin assignment (PLAZA 5.0)

Transcription (5):
LOC112291501, LOC112287696, LOC112289852, LOC112286691, LOC112281632

Post-transcriptional modification (27):
- LOC112274944 (H/ACA ribonucleoprotein complex subunit cbf5)
- LOC112275035 (H/ACA ribonucleoprotein complex subunit cbf5)
- LOC112277211 (H/ACA ribonucleoprotein complex subunit 1-like protein 2)
- LOC112278251 (nuclear FMR1 interacting protein 1-like)
- LOC112278365 (rRNA 2'-O-methyltransferase fibrillarin 1)
- LOC112278844 (putative nucleolar protein 5-1)
- LOC112279409 (ribosomal RNA small subunit methyltransferase)
- LOC112282177 (H/ACA ribonucleoprotein complex subunit 1-like protein 2)
- LOC112282975 (rRNA 2'-O-methyltransferase fibrillarin 1)
- LOC112283807 (rRNA 2'-O-methyltransferase fibrillarin 2)
- LOC112284043 (rRNA 2'-O-methyltransferase fibrillarin 2)
- LOC112284643 (putative ribosomal large subunit pseudouridine synthase SVR1, chloroplastic)
- LOC112287269 (ribosomal RNA small subunit methyltransferase, chloroplastic)
- LOC112287609 (uncharacterized LOC112287609)
- LOC112288739 (putative nucleolar protein 5-1)
- LOC112289312 (18S rRNA (guanine-N(7))-methyltransferase RID2)
- LOC112291118 (uncharacterized LOC112291118)
- LOC112291938 (uncharacterized LOC112291938)
- LOC112293418 (nucleolar protein 56)
- LOC112293524 (rRNA 2'-O-methyltransferase fibrillarin 2)
- LOC112293663 (rRNA 2'-O-methyltransferase fibrillarin 1)
- LOC112296063 (H/ACA ribonucleoprotein complex subunit 3-like protein)
- Pp3c17_18010
- Pp3c17_18050
- Pp3c1_37110
- Pp3c25_6350
- Pp3s196_90

Processing factor (1):
LOC112288097

Processing factor (3):
- LOC112282859 (uncharacterized LOC112282859)
- LOC112293656 (uncharacterized LOC112293656)
- LOC112277584 (uncharacterized LOC112277584)

Processing factor (2):
- LOC112289720 (uncharacterized LOC112289720)
- Pp3c17_1280

RNA helicase (1):
LOC112287591

RNA endonuclease (2):
- LOC112288305 (uncharacterized LOC112288305)
- LOC112284669 (uncharacterized LOC112284669)

ITS1 removal (3):
LOC112279117, LOC112293185, LOC112274478

ITS2 removal (4):
LOC112281401, LOC112282440, LOC112282024, Pp3c25_13080

MapMan bin: Protein biosynthesis > ribosome biogenesis > rRNA biosynthesis
Identifier: 17.1.1
Parent bin: Protein biosynthesis > ribosome biogenesis
Child terms with annotated genes: Protein biosynthesis > ribosome biogenesis > rRNA biosynthesis > rRNA transcription (5); Protein biosynthesis > ribosome biogenesis > rRNA biosynthesis > post-transcriptional rRNA modification (27); Protein biosynthesis > ribosome biogenesis > rRNA biosynthesis > rRNA processing factor (APUM23) (1); Protein biosynthesis > ribosome biogenesis > rRNA biosynthesis > rRNA processing factor (IRP1) (3); Protein biosynthesis > ribosome biogenesis > rRNA biosynthesis > rRNA processing factor (RRP1) (2); Protein biosynthesis > ribosome biogenesis > rRNA biosynthesis > RNA helicase (ROK1) (1); Protein biosynthesis > ribosome biogenesis > rRNA biosynthesis > RNA endonuclease (FCF1) (2); Protein biosynthesis > ribosome biogenesis > rRNA biosynthesis > ITS1 rRNA removal (3); Protein biosynthesis > ribosome biogenesis > rRNA biosynthesis > ITS2 rRNA removal (4)
